Organism: Marinobacter nanhaiticus D15-8W. Proteins placed by automatic annotation (unreviewed entries).

Sub-pathway: sn-glycerol 3-phosphate from glycerol
Step 1 of 1: glycerol kinase (EC 2.7.1.30). Genes: glpK (J057_19785, N6WQ21)
  glycerol + ATP = sn-glycerol 3-phosphate + ADP + H(+) [RHEA:21644]

Pathway: glycerol degradation via glycerol kinase pathway (polyol metabolism) in Marinobacter nanhaiticus D15-8W.
